# Two-component system - Fusobacterium varium
KEGG pathway fva02020
Organism: Fusobacterium varium (Prokaryotes > Bacteria > Fusobacteriota > Fusobacterium)
Genes are placed on KEGG's reference pathway by orthology. The organism may not use every step.
Class: Environmental Information Processing > Signal transduction

[Interactions and regulation (reference wiring, genes placed by orthology)]
  Orthophosphate is linked to FV113G1_05670 [phoR] (relation type not given).
  Potassium cation activates FV113G1_30560 [kdpD].
  FV113G1_34190 [atoC] induces expression of FV113G1_05320 [atoD], FV113G1_05330 [atoA], FV113G1_31120 [atoE]/FV113G1_05300 [atoE]/FV113G1_29940 [atoE] and FV113G1_11850 [ACAT]/FV113G1_21610 [ACAT].
  FV113G1_10660 [arlS] activates FV113G1_10670 [arlR] by phosphorylation.

[Genes]
  FV113G1_05670: two-component system sensor histidine kinase [K07636; EC 2.7.13.3]
  FV113G1_35080: alkaline phosphatase [K01077; EC 3.1.3.1]
  FV113G1_05650: phosphate ABC transporter substrate-binding protein [K02040]
  pstS (FV113G1_03650): phosphate ABC transporter, periplasmic component protein PstS [K02040]
  FV113G1_03530: putative periplasmic serine protease [K04771; EC 3.4.21.107]
  FV113G1_24660: putative transcriptional regulator [K07665]
  FV113G1_30560: putative signal transduction histidine kinase [K07646; EC 2.7.13.3]
  kdpA (FV113G1_30600): Potassium-transporting ATPase A chain [K01546]
  kdpB (FV113G1_30610): Potassium-transporting ATPase B chain [K01547; EC 7.2.2.6]
  kdpC (FV113G1_30620): Potassium-transporting ATPase C chain [K01548]
  FV113G1_17710: putative tripartite tricarboxylate transporter TctA [K07793]
  FV113G1_10120: putative tripartite tricarboxylate transporter TctA [K07793]
  FV113G1_17720: putative tripartite tricarboxylate transporter TctB [K07794]
  FV113G1_10130: putative tripartite tricarboxylate transporter TctB [K07794]
  FV113G1_17700: putative tripartite tricarboxylate transporter receptor TctC [K07795]
  FV113G1_10140: putative tripartite tricarboxylate transporter receptor [K07795]
  FV113G1_01800: putative DNA-binding response regulator [K07775]
  FV113G1_30590: putative signal transduction histidine kinase [K07652; EC 2.7.13.3]
  FV113G1_20960: hypothetical protein [K14205; EC 2.3.2.3]
  FV113G1_05290: two-component sensor histidine kinase [K18345; EC 2.7.13.3]
  FV113G1_26050: putative signal transduction histidine kinase [K18345; EC 2.7.13.3]
  FV113G1_10660: two-component system sensor histidine kinase [K18940; EC 2.7.13.3]
  FV113G1_10670: two-component system response regulator [K18941]
  citC (FV113G1_07080): [citrate (pro-3S)-lyase] ligase [K01910; EC 6.2.1.22]
  FV113G1_31040: citrate lyase subunit gamma [K01646]
  FV113G1_25150: citrate lyase subunit gamma [K01646]
  FV113G1_31030: citrate lyase subunit beta [K01644; EC 4.1.3.34]
  FV113G1_25140: citrate lyase subunit beta [K01644; EC 4.1.3.34]
  FV113G1_31020: citrate lyase subunit alpha [K01643; EC 2.8.3.10]
  FV113G1_25130: citrate lyase subunit alpha [K01643; EC 2.8.3.10]
  citG (FV113G1_07070): triphosphoribosyl-dephospho-CoA synthase [K13927; EC 2.7.7.61, 2.4.2.52]
  FV113G1_25060: NADP-dependent malic enzyme [K00027; EC 1.1.1.38]
  FV113G1_28960: citrate:sodium symporter [K11616]
  FV113G1_04010: putative glutamine synthetase [K01915; EC 6.3.1.2]
  FV113G1_34190: putative transcriptional regulator [K07714]
  FV113G1_05320: 3-oxoacid CoA-transferase, subunit A [K01034; EC 2.8.3.8, 2.8.3.9]
  FV113G1_05330: 3-oxoacid CoA-transferase, subunit B [K01035; EC 2.8.3.8, 2.8.3.9]
  FV113G1_31120: short chain fatty acids transporter [K02106]
  FV113G1_05300: short chain fatty acids transporter [K02106]
  FV113G1_29940: short chain fatty acids transporter [K02106]
  FV113G1_11850: putative acetyl-CoA acetyltransferase [K00626; EC 2.3.1.9]
  FV113G1_21610: putative acetyl-CoA acetyltransferase [K00626; EC 2.3.1.9]
  rpoN (FV113G1_08080): RNA polymerase sigma-54 factor [K03092]
  FV113G1_04270: TRAP transporter periplasmic component [K11688]
  FV113G1_04290: TRAP transporter permease protein [K11690]
  FV113G1_11710: TRAP transporter permease protein [K11690]
  FV113G1_13740: putative transcriptional regulator [K10914]
  glsA (FV113G1_30810): glutaminase [K01425; EC 3.5.1.2]
  FV113G1_15200: outer membrane channel protein [K12340]
  FV113G1_00220: putative outer membrane efflux protein [K12340]
  FV113G1_26030: putative outer membrane efflux protein [K12340]
  wecB (FV113G1_25490): UDP-N-acetylglucosamine 2-epimerase [K01791; EC 5.1.3.14]
  mnaA (FV113G1_10220): UDP-N-acetylglucosamine 2-epimerase [K01791; EC 5.1.3.14]
  wecC (FV113G1_25480): UDP-N-acetyl-D-mannosaminuronic acid dehydrogenase [K02472; EC 1.1.1.336]
  wbpA (FV113G1_10280): UDP-N-acetyl-D-glucosamine 6-dehydrogenase [K02472; EC 1.1.1.336]
